A KEGG organism pathway
Organism: Pseudofrankia inefficax (Prokaryotes > Bacteria > Actinomycetota > Pseudofrankia)
Genes are placed on KEGG's reference pathway by orthology. The organism may not use every step.

## Reaction sequence 1 (genes listed for only part of it)
1) D-Glyceraldehyde 3-phosphate + Pyruvate <=> 1-Deoxy-D-xylulose 5-phosphate. Pyruvate + D-Glyceraldehyde 3-phosphate <=> 1-Deoxy-D-xylulose 5-phosphate + CO2 (R05636, EC 2.2.1.7). Catalysed by 1-deoxy-D-xylulose-5-phosphate synthase: FraEuI1c_2274.
2) 1-Deoxy-D-xylulose 5-phosphate => 2-C-Methyl-D-erythritol 4-phosphate. 2-C-Methyl-D-erythritol 4-phosphate + NADP+ <=> 1-Deoxy-D-xylulose 5-phosphate + NADPH + H+ (R05688, EC 1.1.1.267). Catalysed by 1-deoxy-D-xylulose-5-phosphate reductoisomerase: FraEuI1c_1087.
3) 2-C-Methyl-D-erythritol 4-phosphate => 4-(Cytidine 5'-diphospho)-2-C-methyl-D-erythritol. 2-C-Methyl-D-erythritol 4-phosphate + CTP <=> 4-(Cytidine 5'-diphospho)-2-C-methyl-D-erythritol + Diphosphate (R05633, EC 2.7.7.60). Catalysed by 2-C-methyl-D-erythritol 4-phosphate cytidylyltransferase: FraEuI1c_0380.
4) 4-(Cytidine 5'-diphospho)-2-C-methyl-D-erythritol => 2-Phospho-4-(cytidine 5'-diphospho)-2-C-methyl-D-erythritol. 4-(Cytidine 5'-diphospho)-2-C-methyl-D-erythritol + ATP <=> 2-Phospho-4-(cytidine 5'-diphospho)-2-C-methyl-D-erythritol + ADP (R05634, EC 2.7.1.148). Catalysed by 4-diphosphocytidyl-2-C-methyl-D-erythritol kinase: FraEuI1c_0622.
5) 2-Phospho-4-(cytidine 5'-diphospho)-2-C-methyl-D-erythritol => 2-C-Methyl-D-erythritol 2,4-cyclodiphosphate. 2-Phospho-4-(cytidine 5'-diphospho)-2-C-methyl-D-erythritol <=> 2-C-Methyl-D-erythritol 2,4-cyclodiphosphate + CMP (R05637, EC 4.6.1.12). Catalysed by 2-C-methyl-D-erythritol 2,4-cyclodiphosphate synthase: FraEuI1c_0381.
6) 2-C-Methyl-D-erythritol 2,4-cyclodiphosphate => 1-Hydroxy-2-methyl-2-butenyl 4-diphosphate. 2-C-Methyl-D-erythritol 2,4-cyclodiphosphate + 2 Reduced ferredoxin <=> 1-Hydroxy-2-methyl-2-butenyl 4-diphosphate + H2O + 2 Oxidized ferredoxin (R08689, EC 1.17.7.1). Catalysed by (E)-4-hydroxy-3-methylbut-2-enyl-diphosphate synthase: FraEuI1c_1090. Alternatively: 1-Hydroxy-2-methyl-2-butenyl 4-diphosphate + H2O + Oxidized flavodoxin <=> 2-C-Methyl-D-erythritol 2,4-cyclodiphosphate + Reduced flavodoxin (R10859, EC 1.17.7.3). Catalysed by (E)-4-hydroxy-3-methylbut-2-enyl-diphosphate synthase: FraEuI1c_1090.
7) 1-Hydroxy-2-methyl-2-butenyl 4-diphosphate => Isopentenyl diphosphate. 1-Hydroxy-2-methyl-2-butenyl 4-diphosphate + 2 Reduced ferredoxin + 2 H+ <=> Isopentenyl diphosphate + 2 Oxidized ferredoxin + H2O (R05884, EC 1.17.7.4). Catalysed by 4-hydroxy-3-methylbut-2-en-1-yl diphosphate reductase: FraEuI1c_5916, FraEuI1c_0692.
8) Isopentenyl diphosphate <=> Dimethylallyl diphosphate. Reaction R01123. No gene is listed for this step.

## Reaction sequence 2
1) Dimethylallyl diphosphate + Isopentenyl diphosphate => Geranyl diphosphate. Dimethylallyl diphosphate + Isopentenyl diphosphate <=> Diphosphate + Geranyl diphosphate (R01658, EC 2.5.1.1). Catalysed by geranylgeranyl diphosphate synthase, type I: FraEuI1c_5918, FraEuI1c_2765.
2) Geranyl diphosphate + Isopentenyl diphosphate => trans,trans-Farnesyl diphosphate. Geranyl diphosphate + Isopentenyl diphosphate <=> Diphosphate + trans,trans-Farnesyl diphosphate (R02003, EC 2.5.1.10). Catalysed by geranylgeranyl diphosphate synthase, type I: FraEuI1c_5918, FraEuI1c_2765.
3) trans,trans-Farnesyl diphosphate + Isopentenyl diphosphate => Geranylgeranyl diphosphate. trans,trans-Farnesyl diphosphate + Isopentenyl diphosphate <=> Diphosphate + Geranylgeranyl diphosphate (R02061, EC 2.5.1.29). Catalysed by geranylgeranyl diphosphate synthase, type I: FraEuI1c_5918, FraEuI1c_2765.

## Further reactions
Acetyl-CoA <=> Acetoacetyl-CoA. 2 Acetyl-CoA <=> CoA + Acetoacetyl-CoA (R00238, EC 2.3.1.9). Catalysed by acetyl-CoA C-acetyltransferase: FraEuI1c_5255, FraEuI1c_5641, FraEuI1c_5725, FraEuI1c_5456, FraEuI1c_1252, FraEuI1c_1370, FraEuI1c_0069, FraEuI1c_0959, FraEuI1c_1893, FraEuI1c_3337, FraEuI1c_2516.
trans-Anhydromevalonate 5-phosphate => Isopentenyl phosphate. trans-Anhydromevalonate 5-phosphate <=> Isopentenyl phosphate + CO2 (R12895, EC 4.1.1.126). Catalysed by flavin prenyltransferase: FraEuI1c_6293.
1-Hydroxy-2-methyl-2-butenyl 4-diphosphate => Dimethylallyl diphosphate. Dimethylallyl diphosphate + 2 Oxidized ferredoxin + H2O <=> 1-Hydroxy-2-methyl-2-butenyl 4-diphosphate + 2 Reduced ferredoxin + 2 H+ (R08210, EC 1.17.7.4). Catalysed by 4-hydroxy-3-methylbut-2-en-1-yl diphosphate reductase: FraEuI1c_5916, FraEuI1c_0692.
trans,trans-Farnesyl diphosphate => di-trans,poly-cis-Undecaprenyl diphosphate. trans,trans-Farnesyl diphosphate + 8 Isopentenyl diphosphate <=> di-trans,poly-cis-Undecaprenyl diphosphate + 8 Diphosphate (R06447, EC 2.5.1.31). Catalysed by undecaprenyl diphosphate synthase: FraEuI1c_2207.

Name of this pathway: Terpenoid backbone biosynthesis - Pseudofrankia inefficax
KEGG pathway fri00900
Class: Metabolism > Metabolism of terpenoids and polyketides
